# Slc28a1
Organism: Mus musculus (translated from human by orthology)
Evidence: text mining, prediction, high-throughput screens or automatic expansion of pathway diagrams; not curated as such by hand
Identifier: E9PXX9
Protein name: Sodium/nucleoside cotransporter 1

Text-mined or predicted regulation:
1. Hnf4a (Hepatocyte nuclear factor 4-alpha) induces transcription of Slc28a1 [ENCODE-proximal, ExTRI, PAZAR, DoRothEA confidence D; PMID 19228884]
2. Transcription factors without a cited paper, each regulates transcription of Slc28a1: Cebpa, Ctcf, Egr1, Epas1, Esr1, Ets1, Fos, Foxa1, Gata3, Mitf, Stat1, Tfap2c [PAZAR, DoRothEA confidence D]; E2f1 [RegNetwork, TRED, DoRothEA confidence D]